Organism: Methylocella silvestris BL2. Proteins placed by automatic annotation (unreviewed entries).

Other members. Genes: Msil_3628 (B8EJ21), Msil_3629 (B8EJ22), Msil_3646 (B8EJ39)

Pathway: Fe-Mo cofactor biosynthesis (cofactor biosynthesis) in Methylocella silvestris BL2.
